Mannan Metabolism in Planctomicrobium piriforme DSM 26348
Subsystem of EMBL GEMs Planctomicrobium piriforme DSM 26348, a genome-scale metabolic model of Planctomicrobium piriforme DSM 26348. It holds 3 reactions and 1 gene.
The model file names no subsystems; reactions are grouped by the subsystem or pathway that their identifiers have in BiGG, VMH, KEGG or MetaCyc, so a group may be only a fragment of its pathway.

- 149 H2O + Galactomannan (n=600 repeat units mannose, alpha-1,4 man) → 150 Galactomannan(n=4 repeat units mannose, alpha-1,4 man) in the extracellular space. Hydrolysis of galactomannan (extracellular), encoded by WP_092047211.1.
- 99 H2O + Galactomannan (n=600 repeat units mannose, alpha-1,4 man) → 100 Galactomannan(n=6 repeat units mannose, alpha-1,4 man) in the extracellular space. Hydrolysis of galactomannan (extracellular), encoded by WP_092047211.1.
- 124 H2O + Galactomannan (n=600 repeat units mannose, alpha-1,4 man) → 75 Galactomannan(n=4 repeat units mannose, alpha-1,4 man) + 50 Galactomannan(n=6 repeat units mannose, alpha-1,4 man) in the extracellular space. Hydrolysis of galactomannan (extracellular), encoded by WP_092047211.1.